# Redox homeostasis > thiol-based redox regulation > thioredoxin activities > X-type thioredoxin

Organism: Lotus japonicus
Source: MapMan bin assignment (MapMan store resource 543)

Genes assigned to this bin (1):
- lotjagi5g1v0352600_lc

Identifier: 10.4.3.4
Parent bin: Redox homeostasis > thiol-based redox regulation > thioredoxin activities
